Pyridoxal 5'-phosphate salvage in [Enterobacter] lignolyticus SCF1

Class: Cofactor metabolism. Proteins placed by automatic annotation (unreviewed entries).

Sub-pathway: pyridoxal 5'-phosphate from pyridoxal
Step 1 of 1: pyridoxal kinase (EC 2.7.1.35). Genes: pdxY (Entcl_2194, E3G6M8)
  pyridoxal + ATP = pyridoxal 5'-phosphate + ADP + H(+) [RHEA:10224]

Sub-pathway: pyridoxal 5'-phosphate from pyridoxine 5'-phosphate
Step 1 of 1: pyridoxal 5'-phosphate synthase (EC 1.4.3.5). Genes: pdxH (Entcl_2192, E3G6M6)
  pyridoxine 5'-phosphate + O2 = pyridoxal 5'-phosphate + H2O2 [RHEA:15149]
  pyridoxamine 5'-phosphate + O2 + H2O = pyridoxal 5'-phosphate + H2O2 + NH4(+) [RHEA:15817]
